Riboflavin metabolism - Paenibacillus pabuli
KEGG pathway ppab00740
Organism: Paenibacillus pabuli (Prokaryotes > Bacteria > Bacilli > Paenibacillus)
Derived from the reference map by orthology, which does not show that the pathway is active here.
Class: Metabolism > Metabolism of cofactors and vitamins

Riboflavin biosynthesis, plants and bacteria, GTP => riboflavin/FMN/FAD (module M00125, complete in this genome):
Step 1: GTP => 2,5-Diamino-6-(5-phospho-D-ribosylamino)pyrimidin-4(3H)-one. GTP + 4 H2O <=> Formate + 2,5-Diamino-6-(5-phospho-D-ribosylamino)pyrimidin-4(3H)-one + 2 Orthophosphate (R00425, EC 3.5.4.25). Catalysed by GTP cyclohydrolase II: KET34_32395; 3,4-dihydroxy 2-butanone 4-phosphate synthase / GTP cyclohydrolase II: KET34_22620.
Step 2: 2,5-Diamino-6-(5-phospho-D-ribosylamino)pyrimidin-4(3H)-one => 5-Amino-6-(5'-phosphoribosylamino)uracil. 2,5-Diamino-6-(5-phospho-D-ribosylamino)pyrimidin-4(3H)-one + H2O <=> 5-Amino-6-(5'-phosphoribosylamino)uracil + Ammonia (R03459, EC 3.5.4.26). Catalysed by diaminohydroxyphosphoribosylaminopyrimidine deaminase / 5-amino-6-(5-phosphoribosylamino)uracil reductase: ribD (KET34_22630).
Step 3: 5-Amino-6-(5'-phosphoribosylamino)uracil => 5-Amino-6-(5'-phospho-D-ribitylamino)uracil. 5-Amino-6-(5'-phospho-D-ribitylamino)uracil + NADP+ <=> 5-Amino-6-(5'-phosphoribosylamino)uracil + NADPH + H+ (R03458, EC 1.1.1.193). Catalysed by diaminohydroxyphosphoribosylaminopyrimidine deaminase / 5-amino-6-(5-phosphoribosylamino)uracil reductase: ribD.
Step 4: 5-Amino-6-(5'-phospho-D-ribitylamino)uracil => 5-Amino-6-(1-D-ribitylamino)uracil. 5-Amino-6-(5'-phospho-D-ribitylamino)uracil + H2O <=> 5-Amino-6-(1-D-ribitylamino)uracil + Orthophosphate (R07280, EC 3.1.3.104). Catalysed by 5-amino-6-(5-phospho-D-ribitylamino)uracil phosphatase: KET34_28785.
Step 5: New starting compound: D-Ribulose 5-phosphate => L-3,4-Dihydroxybutan-2-one 4-phosphate. D-Ribulose 5-phosphate <=> L-3,4-Dihydroxybutan-2-one 4-phosphate + Formate (R07281, EC 4.1.99.12). Catalysed by 3,4-dihydroxy 2-butanone 4-phosphate synthase / GTP cyclohydrolase II: KET34_22620.
Step 6: 5-Amino-6-(1-D-ribitylamino)uracil + L-3,4-Dihydroxybutan-2-one 4-phosphate => 6,7-Dimethyl-8-(D-ribityl)lumazine. 5-Amino-6-(1-D-ribitylamino)uracil + L-3,4-Dihydroxybutan-2-one 4-phosphate <=> 6,7-Dimethyl-8-(D-ribityl)lumazine + 2 H2O + Orthophosphate (R04457, EC 2.5.1.78). Catalysed by 6,7-dimethyl-8-ribityllumazine synthase: KET34_22615.
Step 7: 6,7-Dimethyl-8-(D-ribityl)lumazine => Riboflavin. 2 6,7-Dimethyl-8-(D-ribityl)lumazine <=> Riboflavin + 5-Amino-6-(1-D-ribitylamino)uracil (R00066, EC 2.5.1.9). Catalysed by riboflavin synthase: ribE (KET34_22625).
Step 8: Riboflavin => FMN. ATP + Riboflavin <=> ADP + FMN (R00549, EC 2.7.1.26). Catalysed by riboflavin kinase / FMN adenylyltransferase: KET34_12865.
Step 9: FMN => FAD. ATP + FMN <=> Diphosphate + FAD (R00161, EC 2.7.7.2). Catalysed by riboflavin kinase / FMN adenylyltransferase: KET34_12865.

Further reactions:
- Dimethylallyl phosphate + Reduced FMN => Prenylated FMNH2. Dimethylallyl phosphate + Reduced FMN <=> Prenylated FMNH2 + Orthophosphate (R11225, EC 2.5.1.129). Catalysed by flavin prenyltransferase: KET34_22165.
- FMN => Reduced FMN. Reduced FMN + NADP+ <=> FMN + NADPH + H+ (R05706, EC 1.5.1.38). Catalysed by FMN reductase: ssuE (KET34_28320); FMN reductase (NADPH): nfsA (KET34_02295).
- FAD => FADH2. FAD + NADPH + H+ <=> FADH2 + NADP+ (R09520, EC 1.5.1.45). Catalysed by FAD reductase [NAD(P)H]: KET34_16295.
- FAD => FADH2. FADH2 + NAD+ <=> FAD + NADH + H+ (R09748, EC 1.5.1.45). Catalysed by FAD reductase [NAD(P)H]: KET34_16295.
- Dimethylallyl diphosphate => Dimethylallyl phosphate. Dimethylallyl diphosphate + H2O <=> Dimethylallyl phosphate + Orthophosphate (R12896, EC 3.6.1.-). Catalysed by ADP-ribose diphosphatase: KET34_22730.
- Prenol => Dimethylallyl phosphate. Prenol + ATP <=> Dimethylallyl phosphate + ADP (R12897, EC 2.7.1.-). Catalysed by hydroxyethylthiazole kinase: thiM (KET34_04680).

Modules complete in this genome:
- Riboflavin biosynthesis, plants and bacteria, GTP => riboflavin/FMN/FAD (M00125)
